EMBL GEMs Bacillus oceanisediminis 2691: Reactions with no subsystem
Organism: Bacillus oceanisediminis 2691
20 reactions and 19 genes.

1. Alcohol dehydrogenase (propanol) (ALCD3), EC 1.1.1.202
   Nicotinamide adenine dinucleotide + 1-Propanol <-> H+ + Nicotinamide adenine dinucleotide - reduced + Propanal  (cytosol)
   Genes: WP_019382516.1

2. Cysteine transaminase irreversible (CYSTAi), EC 2.6.1.3
   L-Glutamate + Mercaptopyruvate -> 2-Oxoglutarate + L-Cysteine  (cytosol)

3. O succinylhomoserine lyase  L cysteine (SHSL1_1)
   L-Cysteine + O-Succinyl-L-homoserine -> H+ + Succinate + L Cystathionine  (cytosol)
   Genes: WP_019379835.1

4. Cystathionine g lyase (CYSTGL_1)
   H2O + L Cystathionine -> 2-Oxobutanoate + L-Cysteine + Ammonium  (cytosol)
   Genes: WP_019381102.1

5. Biomass reaction (Growth)
   0.000215957 10-Formyltetrahydrofolate + 0.497466 L-Alanine + 0.000215957 S-Adenosyl-L-methionine + 0.286451 L-Arginine + 0.233442 L-Asparagine + 0.233442 L-Aspartate + 52.4155 ATP + 0.00504062 Calcium + 0.00504062 Chloride + 0.000557809 Coenzyme A + 9.68419e-05 Co2+ + 0.129292 CTP + 0.000686609 Cu2+ + 0.0886878 L-Cysteine + 0.0253397 DATP + 0.0261638 DCTP + 0.0261638 DGTP + 0.0253397 DTTP + 0.000215957 Flavin adenine dinucleotide oxidized + 0.00650293 Fe2+ + 0.00756142 Fe3+ + 0.254849 L-Glutamine + 0.254849 L-Glutamate + 0.59329 Glycine + 0.208303 GTP + 47.0666 H2O + 0.0917461 L-Histidine + 0.281354 L-Isoleucine + 0.189029 Potassium + 0.436303 L-Leucine + 0.332324 L-Lysine + 0.148832 L-Methionine + 0.00840103 Magnesium + 0.000215957 5,10-Methylenetetrahydrofolate + 0.000669178 Mn2+ + 9.68419e-05 Menaquinol 8 + 0.00177318 Nicotinamide adenine dinucleotide + 0.000432883 Nicotinamide adenine dinucleotide phosphate + 0.179414 L-Phenylalanine + 0.214074 L-Proline + 0.000215957 Pyridoxal 5'-phosphate + 0.000215957 Riboflavin + 0.208977 L-Serine + 0.004201 Sulfate + 0.000215957 5,6,7,8-Tetrahydrofolate + 0.000215957 Thiamine diphosphate + 0.245675 L-Threonine + 0.0550478 L-Tryptophan + 0.133541 L-Tyrosine + 0.0968419 Undecaprenyl-diphospho-N-acetylmuramoyl-(N-acetylglucosamine)-L-ala-D-glu-meso-2,6-diaminopimeloyl-D-ala-D-ala + 0.139553 UTP + 0.409798 L-Valine + 0.000330231 Zinc -> 52.2462 ADP + 52.2462 H+ + 52.242 Phosphate + 0.749462 Diphosphate  (cytosol)

6. Cystathionine b lyase (CYSTL_1)
   H2O + L Cystathionine -> L-Homocysteine + Ammonium + Pyruvate  (cytosol)
   Genes: WP_019379834.1

7. 3 hydroxyacyl CoA dehydratase  3 hydroxydodecanoyl CoA (ECOAH5_2)
   (S)-3-Hydroxydodecanoyl-CoA <-> H2O + Trans Dodec 2 enoyl CoA  (cytosol)
   Genes: WP_009331393.1 or WP_009333195.1

8. NAD(P)H-flavin oxidoreductase (FLDO), EC 1.5.1.39
   Reduced FMN + Nicotinamide adenine dinucleotide phosphate -> FMN + H+ + Nicotinamide adenine dinucleotide phosphate - reduced  (cytosol)
   Genes: WP_019381385.1

9. Glutaredoxin reductase (GRXR), EC 1.8.4.2
   Glutaredoxin (oxidized) + 2 Reduced glutathione -> Glutaredoxin (reduced) + Oxidized glutathione  (cytosol)
   Genes: WP_016204411.1

10. Glutathione peroxidase (GTHPe_1)
   Oxidized glutathione + 2 H2O <-> 2 Reduced glutathione + Hydrogen peroxide  (extracellular space)
   Genes: WP_019383464.1

11. 3 hydroxyacyl CoA dehydrogenase  acetoacetyl CoA (HACD1_2)
   Acetoacetyl-CoA + H+ + Nicotinamide adenine dinucleotide - reduced <-> Nicotinamide adenine dinucleotide + S 3 Hydroxybutyryl CoA  (cytosol)
   Genes: WP_009332307.1 or WP_026041836.1

12. 3 hydroxyacyl CoA dehydratase  3 hydroxybutanoyl CoA (ECOAH1_2)
   S 3 Hydroxybutyryl CoA <-> Crotonoyl-CoA + H2O  (cytosol)
   Genes: WP_009331393.1 or WP_009333195.1

13. 2-hydroxyhepta-2,4-diene-1,7-dioate isomerase (HHDDI_1)
   2-Hydroxyhepta-2-4-dienedioate <-> 2-Oxohept-3-ene-1,7-dioate  (cytosol)

14. Hydroxymethylglutaryl CoA synthase (ir) (HMGCOASi), EC 2.3.3.10
   Acetoacetyl-CoA + Acetyl-CoA + H2O -> Coenzyme A + H+ + Hydroxymethylglutaryl CoA  (cytosol)

15. IMP cyclohydrolase (ICH), EC 3.5.4.10
   5-Formamido-1-(5-phospho-D-ribosyl)imidazole-4-carboxamide -> H2O + IMP  (cytosol)
   Genes: WP_019382933.1

16. Methylmalonate semialdehyde dehydrogenase (MMSAD1_1)
   Coenzyme A + Nicotinamide adenine dinucleotide + 2R 2 Methyl 3 oxopropanoate -> CO2 + Nicotinamide adenine dinucleotide - reduced + Propanoyl-CoA  (cytosol)
   Genes: WP_019380717.1

17. Nicotinate phosphoribosyltransferase (NCTPPRT)
   Nicotinate D-ribonucleotide + Diphosphate <-> H+ + Nicotinate + 5-Phospho-alpha-D-ribose 1-diphosphate  (cytosol)
   Genes: WP_019379846.1

18. NADH oxidase (NOX), EC 1.6.3.3
   H+ + Nicotinamide adenine dinucleotide - reduced + O2 -> Hydrogen peroxide + Nicotinamide adenine dinucleotide  (cytosol)
   Genes: WP_019382645.1 and WP_019383442.1

19. Phosphoglycerate kinase (PGK_1)
   3-Phospho-D-glyceroyl phosphate + ADP <-> 3-Phospho-D-glycerate + ATP  (cytosol)
   Genes: WP_009331816.1

20. Phosphoglycerate mutase (PGM_1), EC 5.4.2.12
   3-Phospho-D-glycerate <-> D-Glycerate 2-phosphate  (cytosol)
   Genes: WP_019382630.1 or WP_019383297.1

Genes: WP_019382516.1, WP_019381102.1, WP_019379834.1, WP_009331393.1, WP_009333195.1, WP_019381385.1, WP_016204411.1, WP_019383464.1, WP_009332307.1, WP_026041836.1, WP_019382933.1, WP_019380717.1, WP_019379846.1, WP_019382645.1, WP_019383442.1, WP_009331816.1, WP_019382630.1, WP_019383297.1, WP_019379835.1